Organism: Desulfonispora thiosulfatigenes DSM 11270. Proteins placed by automatic annotation (unreviewed entries).

Member: N-acetylglucosaminyldiphosphoundecaprenol N-acetyl-beta-D-mannosaminyltransferase (EC 2.4.1.187). Genes: SAMN00017405_1877 (A0A1W1V4H6)
  UDP-N-acetyl-alpha-D-mannosamine + N-acetyl-alpha-D-glucosaminyl-di-trans,octa-cis-undecaprenyl diphosphate = N-acetyl-beta-D-mannosaminyl-(1->4)-N-acetyl-alpha-D-glucosaminyl di-trans,octa-cis-undecaprenyl diphosphate + UDP + H(+) [RHEA:16053]

Pathway: teichoic acid biosynthesis (cell wall biogenesis) in Desulfonispora thiosulfatigenes DSM 11270.
